A KEGG organism pathway
Organism: Sulfurifustis variabilis (Prokaryotes > Bacteria > other Gammaproteobacteria > Sulfurifustis)
Projected from a reference pathway through KEGG orthologs, so not all of it need apply to this organism.

[Genes]
* SVA_3406: 16S ribosomal RNA [K01977]
* SVA_3369: large subunit ribosomal protein L1 [K02863]
* SVA_3368: large subunit ribosomal protein L10 [K02864]
* SVA_3370: large subunit ribosomal protein L11 [K02867]
* SVA_3416: large subunit ribosomal protein L13 [K02871]
* SVA_3349: large subunit ribosomal protein L14 [K02874]
* SVA_3340: large subunit ribosomal protein L15 [K02876]
* SVA_3352: large subunit ribosomal protein L16 [K02878]
* SVA_3334: large subunit ribosomal protein L17 [K02879]
* SVA_3343: large subunit ribosomal protein L18 [K02881]
* SVA_2376: large subunit ribosomal protein L19 [K02884]
* SVA_3356: large subunit ribosomal protein L2 [K02886]
* SVA_1686: large subunit ribosomal protein L20 [K02887]
* SVA_1112: large subunit ribosomal protein L21 [K02888]
* SVA_3354: large subunit ribosomal protein L22 [K02890]
* SVA_3357: large subunit ribosomal protein L23 [K02892]
* SVA_3348: large subunit ribosomal protein L24 [K02895]
* SVA_0577: large subunit ribosomal protein L25 [K02897]
* SVA_1113: large subunit ribosomal protein L27 [K02899]
* SVA_2510: large subunit ribosomal protein L28 [K02902]
* SVA_3351: large subunit ribosomal protein L29 [K02904]
* SVA_3359: large subunit ribosomal protein L3 [K02906]
* SVA_3341: large subunit ribosomal protein L30 [K02907]
* SVA_3848: large subunit ribosomal protein L31 [K02909]
* SVA_1882: large subunit ribosomal protein L32 [K02911]
* SVA_2509: large subunit ribosomal protein L33 [K02913]
* SVA_1685: large subunit ribosomal protein L35 [K02916]
* SVA_3358: large subunit ribosomal protein L4 [K02926]
* SVA_3347: large subunit ribosomal protein L5 [K02931]
* SVA_3344: large subunit ribosomal protein L6 [K02933]
* SVA_3367: large subunit ribosomal protein L7/L12 [K02935]
* SVA_1916: large subunit ribosomal protein L9 [K02939]
* SVA_2069: small subunit ribosomal protein S1 [K02945]
* SVA_3360: small subunit ribosomal protein S10 [K02946]
* SVA_3337: small subunit ribosomal protein S11 [K02948]
* SVA_3364: small subunit ribosomal protein S12 [K02950]
* SVA_3338: small subunit ribosomal protein S13 [K02952]
* SVA_3346: small subunit ribosomal protein S14 [K02954]
* SVA_2394: small subunit ribosomal protein S15 [K02956]
* SVA_2379: small subunit ribosomal protein S16 [K02959]
* SVA_3350: small subunit ribosomal protein S17 [K02961]
* SVA_1917: small subunit ribosomal protein S18 [K02963]
* SVA_3355: small subunit ribosomal protein S19 [K02965]
* SVA_1616: small subunit ribosomal protein S2 [K02967]
* SVA_1116: small subunit ribosomal protein S20 [K02968]
* SVA_0165: small subunit ribosomal protein S21 [K02970]
* SVA_3353: small subunit ribosomal protein S3 [K02982]
* SVA_3336: small subunit ribosomal protein S4 [K02986]
* SVA_3342: small subunit ribosomal protein S5 [K02988]
* SVA_1918: small subunit ribosomal protein S6 [K02990]
* SVA_3363: small subunit ribosomal protein S7 [K02992]
* SVA_3345: small subunit ribosomal protein S8 [K02994]
* SVA_3415: small subunit ribosomal protein S9 [K02996]

The pathway described above: Ribosome - Sulfurifustis variabilis
KEGG pathway sva03010
Class: Genetic Information Processing > Translation
